Organism: Algoriphagus faecimaris. Proteins placed by automatic annotation (unreviewed entries).

Sub-pathway: protein N(6)-(lipoyl)lysine from octanoyl-[acyl-carrier-protein]
Step 1 of 2: lipoyl(octanoyl) transferase (EC 2.3.1.181). Genes: lipB (SAMN04488104_1002130, A0A1G6MZS2)
  octanoyl-[ACP] + L-lysyl-[protein] = N(6)-octanoyl-L-lysyl-[protein] + holo-[ACP] + H(+) [RHEA:17665]
Step 2 of 2: lipoyl synthase (EC 2.8.1.8). Genes: lipA (SAMN04488104_105124, A0A1G6X547)
  [[Fe-S] cluster scaffold protein carrying a second [4Fe-4S](2+) cluster] + N(6)-octanoyl-L-lysyl-[protein] + 2 oxidized [2Fe-2S]-[ferredoxin] + 2 S-adenosyl-L-methionine + 4 H(+) = [[Fe-S] cluster scaffold protein] + N(6)-[(R)-dihydrolipoyl]-L-lysyl-[protein] + 4 Fe(3+) + 2 hydrogen sulfide + 2 5'-deoxyadenosine + 2 L-methionine + 2 reduced [2Fe-2S]-[ferredoxin] [RHEA:16585]

Pathway: protein lipoylation via endogenous pathway (protein modification) in Algoriphagus faecimaris.
